Path2Models BMID000000140751: Chloroalkane and chloroalkene degradation
Organism: Geobacillus sp. (strain Y4.1MC1)
7 reactions and 12 genes.
The model assigns no subsystems; reactions are grouped by the KEGG pathway of their KEGG reaction, so a group may be only a fragment of its pathway. Arrows are two-way because the pipeline did not curate directions.

- H(+) + NADH(2-) + acetyl-CoA(4-) ⇌ CoA + oxirane + NAD(+) in the intracellular. R05351 (EC 1.1.1.-), encoded by GY4MC1_0561.
- H(+) + NADH(2-) + trans-3-Chloroallyl aldehyde ⇌ 3-chloroprop-2-en-1-ol + NAD(+) in the intracellular. trans-3-Chloro-2-propene-1-ol:NAD+ oxidoreductase (EC 1.1.1.1), encoded by GY4MC1_1852 or GY4MC1_3092 or GY4MC1_3718 or GY4MC1_3793.
- H(+) + NADH(2-) + cis-3-Chloroallyl aldehyde ⇌ cis-3-chloroprop-2-en-1-ol + NAD(+) in the intracellular. cis-3-chloro-2-propene-1-ol:NAD+ oxidoreductase (EC 1.1.1.1), encoded by GY4MC1_1852 or GY4MC1_3092 or GY4MC1_3718 or GY4MC1_3793.
- 2 H(+) + NADH(2-) + chloroacetate ⇌ chloroacetaldehyde + H2O + NAD(+) in the intracellular. Chloroacetaldehyde:NAD+ oxidoreductase (EC 1.2.1.-, 1.2.1.3), encoded by GY4MC1_0254 or GY4MC1_0573 or GY4MC1_2949 or GY4MC1_3403 or MetaCyc_GHT2_3288_MONOMER.
- H2O + trans-3-Chloroallyl aldehyde ⇌ 2 H(+) + 3-chloroacrylate in the intracellular. R05237 (EC 1.2.1.3), encoded by GY4MC1_0254 or GY4MC1_0573 or GY4MC1_2949 or GY4MC1_3403.
- H2O + cis-3-Chloroallyl aldehyde ⇌ 2 H(+) + cis-3-Chloroacrylic acid in the intracellular. R05238 (EC 1.2.1.3), encoded by GY4MC1_0254 or GY4MC1_0573 or GY4MC1_2949 or GY4MC1_3403.
- H(+) + glycolate + Cl(-) ⇌ chloroacetate + H2O in the intracellular. Chloroacetic acid halidohydrolase (EC 3.8.1.10, 3.8.1.2, 3.8.1.3, 3.8.1.9), encoded by MetaCyc_GHT2_394_MONOMER or MetaCyc_GHT2_1658_MONOMER.

Genes: GY4MC1_0561, GY4MC1_1852, GY4MC1_3092, GY4MC1_3718, GY4MC1_3793, GY4MC1_0254, GY4MC1_0573, GY4MC1_2949, GY4MC1_3403, MetaCyc_GHT2_3288_MONOMER, MetaCyc_GHT2_394_MONOMER, MetaCyc_GHT2_1658_MONOMER